Reactions with no subsystem in Paraburkholderia fungorum (part 2 of 4)
Subsystem of Paraburkholderia_fungorum_MAG_04_testmultiplegenomes (TheMEMOLab/SalmonMicrobialGenomeAtlas_SMGA), a genome-scale metabolic model of Paraburkholderia fungorum. It holds 346 reactions and 333 genes.

reaction | equation | compartment | EC | gene rule | PMID
Lysophospholipase L1 2 acylglycerophosphotidate n C12 0 periplasm | H2O + 1-dodecanoyl-sn-glycerol 3-phosphate ⇌ H+ + Glycerol 3-phosphate + Dodecanoate (n-C12:0) | cytosol | 3.1.1.5 | Paraburkholderia_fungorum_MAG_04__testmultiplegenomes.RAST.CDS.4927 | -
laurate acyl carrier protein ligase | ATP + ACP + Dodecanoate (n-C12:0) → H+ + Diphosphate + AMP + Dodecanoyl-ACP (n-C12:0ACP) | cytosol | 6.2.1.20 | (Paraburkholderia_fungorum_MAG_04__testmultiplegenomes.RAST.CDS.4856 or Paraburkholderia_fungorum_MAG_04__testmultiplegenomes.RAST.CDS.4857 or Paraburkholderia_fungorum_MAG_04__testmultiplegenomes.RAST.CDS.1981 or Paraburkholderia_fungorum_MAG_04__testmultiplegenomes.RAST.CDS.6812 or Paraburkholderia_fungorum_MAG_04__testmultiplegenomes.RAST.CDS.4043 or Paraburkholderia_fungorum_MAG_04__testmultiplegenomes.RAST.CDS.7011) or Paraburkholderia_fungorum_MAG_04__testmultiplegenomes.RAST.CDS.1615 | -
Lysophospholipase L1 2 acylglycerophosphoethanolamine n C12 0 periplasm | H2O + 1-Acyl-sn-glycero-3-phosphoethanolamine (n-C12:0) ⇌ H+ + Sn-Glycero-3-phosphoethanolamine + Dodecanoate (n-C12:0) | cytosol | 3.1.1.5 | Paraburkholderia_fungorum_MAG_04__testmultiplegenomes.RAST.CDS.4927 | -
Lysophospholipase L1 2 acylglycerophosphoglycerol n C12 0 periplasm | H2O + 1-Acyl-sn-glycero-3-phosphoglycerol (n-C12:0) ⇌ H+ + Dodecanoate (n-C12:0) + Glycerophosphoglycerol | cytosol | 3.1.1.5 | Paraburkholderia_fungorum_MAG_04__testmultiplegenomes.RAST.CDS.4927 | -
Lysophospholipase L2 2 acylglycerophosphotidate n C12 0 | H2O + 2-dodecanoyl-sn-glycerol 3-phosphate ⇌ 2 H+ + Glycerol 3-phosphate + Dodecanoate (n-C12:0) | cytosol | 3.1.1.5 | Paraburkholderia_fungorum_MAG_04__testmultiplegenomes.RAST.CDS.4927 | -
Lysophospholipase L2 2 acylglycerophosphoethanolamine n C12 0 | H2O + 2-Acyl-sn-glycero-3-phosphoethanolamine (n-C12:0) ⇌ H+ + Sn-Glycero-3-phosphoethanolamine + Dodecanoate (n-C12:0) | cytosol | 3.1.1.5 | Paraburkholderia_fungorum_MAG_04__testmultiplegenomes.RAST.CDS.4927 | -
Lysophospholipase L2 2 acylglycerophosphoglycerol n C12 0 | H2O + 2-Acyl-sn-glycero-3-phosphoglycerol (n-C12:0) ⇌ H+ + Dodecanoate (n-C12:0) + Glycerophosphoglycerol | cytosol | 3.1.1.5 | Paraburkholderia_fungorum_MAG_04__testmultiplegenomes.RAST.CDS.4927 | -
Glycerophosphodiester phosphodiesterase | H2O + Glycerophosphoglycerol → H+ + Glycerol 3-phosphate + Glycerol | cytosol | 3.1.4.46 | Paraburkholderia_fungorum_MAG_04__testmultiplegenomes.RAST.CDS.6389 | -
glycerol 3 phosphate acyltransferase C16 0 | 2 H+ + Glycerol 3-phosphate + Palmitoyl-ACP (n-C16:0ACP) → ACP + 1-hexadecanoyl-sn-glycerol 3-phosphate | cytosol | 2.3.1.15 | Paraburkholderia_fungorum_MAG_04__testmultiplegenomes.RAST.CDS.1981 or Paraburkholderia_fungorum_MAG_04__testmultiplegenomes.RAST.CDS.6812 or Paraburkholderia_fungorum_MAG_04__testmultiplegenomes.RAST.CDS.4043 or Paraburkholderia_fungorum_MAG_04__testmultiplegenomes.RAST.CDS.7011 or Paraburkholderia_fungorum_MAG_04__testmultiplegenomes.RAST.CDS.4856 or Paraburkholderia_fungorum_MAG_04__testmultiplegenomes.RAST.CDS.4857 | -
Lysophospholipase L1 2 acylglycerophosphotidate n C16 0 periplasm | H2O + 1-hexadecanoyl-sn-glycerol 3-phosphate ⇌ 2 H+ + Glycerol 3-phosphate + Hexadecanoate (n-C16:0) | cytosol | 3.1.1.5 | Paraburkholderia_fungorum_MAG_04__testmultiplegenomes.RAST.CDS.4927 | -
glycerol 3 phosphate dehydrogenase menaquinone 8 | Glycerol 3-phosphate + Menaquinone 8 → Dihydroxyacetone phosphate + Menaquinol 8 | cytosol | 1.1.99.5 | Paraburkholderia_fungorum_MAG_04__testmultiplegenomes.RAST.CDS.5932 | -
Glycerone phosphate phosphohydrolase | H2O + Dihydroxyacetone phosphate → Phosphate + Dihydroxyacetone | cytosol | 3.1.3.1, 3.1.3.2 | Paraburkholderia_fungorum_MAG_04__testmultiplegenomes.RAST.CDS.5033 | -
fumarate reductase | Fumarate + Menaquinol 8 ⇌ Succinate + Menaquinone 8 | cytosol | 1.3.99.1 | Paraburkholderia_fungorum_MAG_04__testmultiplegenomes.RAST.CDS.9071 and Paraburkholderia_fungorum_MAG_04__testmultiplegenomes.RAST.CDS.9072 | -
dihydroorotic acid menaquinone 8 | dhor_S + Menaquinone 8 → Orotate + Menaquinol 8 | cytosol | 1.3.3.1 | Paraburkholderia_fungorum_MAG_04__testmultiplegenomes.RAST.CDS.6804 | -
Glycolate oxidase | Glycolate + Menaquinone 8 → Glyoxylate + Menaquinol 8 | cytosol | - | (Paraburkholderia_fungorum_MAG_04__testmultiplegenomes.RAST.CDS.1076 or Paraburkholderia_fungorum_MAG_04__testmultiplegenomes.RAST.CDS.2553) and (Paraburkholderia_fungorum_MAG_04__testmultiplegenomes.RAST.CDS.2551 or Paraburkholderia_fungorum_MAG_04__testmultiplegenomes.RAST.CDS.1074) and (Paraburkholderia_fungorum_MAG_04__testmultiplegenomes.RAST.CDS.2552 or Paraburkholderia_fungorum_MAG_04__testmultiplegenomes.RAST.CDS.1075) | -
aldehyde dehydrogenase glyoxylate NAD | H2O + Glyoxylate + NAD+ ⇌ 2 H+ + NADH + Oxalate | cytosol | - | Paraburkholderia_fungorum_MAG_04__testmultiplegenomes.RAST.CDS.6506 or Paraburkholderia_fungorum_MAG_04__testmultiplegenomes.RAST.CDS.1396 or Paraburkholderia_fungorum_MAG_04__testmultiplegenomes.RAST.CDS.2674 or Paraburkholderia_fungorum_MAG_04__testmultiplegenomes.RAST.CDS.2532 or Paraburkholderia_fungorum_MAG_04__testmultiplegenomes.RAST.CDS.5446 or Paraburkholderia_fungorum_MAG_04__testmultiplegenomes.RAST.CDS.2964 or Paraburkholderia_fungorum_MAG_04__testmultiplegenomes.RAST.CDS.9377 or Paraburkholderia_fungorum_MAG_04__testmultiplegenomes.RAST.CDS.8341 or Paraburkholderia_fungorum_MAG_04__testmultiplegenomes.RAST.CDS.6636 or Paraburkholderia_fungorum_MAG_04__testmultiplegenomes.RAST.CDS.4759 or Paraburkholderia_fungorum_MAG_04__testmultiplegenomes.RAST.CDS.8595 or Paraburkholderia_fungorum_MAG_04__testmultiplegenomes.RAST.CDS.3885 or Paraburkholderia_fungorum_MAG_04__testmultiplegenomes.RAST.CDS.6695 or Paraburkholderia_fungorum_MAG_04__testmultiplegenomes.RAST.CDS.8922 or Paraburkholderia_fungorum_MAG_04__testmultiplegenomes.RAST.CDS.8610 or Paraburkholderia_fungorum_MAG_04__testmultiplegenomes.RAST.CDS.5557 or Paraburkholderia_fungorum_MAG_04__testmultiplegenomes.RAST.CDS.8230 or Paraburkholderia_fungorum_MAG_04__testmultiplegenomes.RAST.CDS.6901 or Paraburkholderia_fungorum_MAG_04__testmultiplegenomes.RAST.CDS.4758 or Paraburkholderia_fungorum_MAG_04__testmultiplegenomes.RAST.CDS.6962 | -
RXN 13329c | Ammonium + Glyoxylate → H2O + imogly | cytosol | - | unknown gene | -
L Lactate dehydrogenase menaquinone | L-Lactate + Menaquinone 8 → Pyruvate + Menaquinol 8 | cytosol | 1.1.2.3 | Paraburkholderia_fungorum_MAG_04__testmultiplegenomes.RAST.CDS.7315 or Paraburkholderia_fungorum_MAG_04__testmultiplegenomes.RAST.CDS.6572 or Paraburkholderia_fungorum_MAG_04__testmultiplegenomes.RAST.CDS.7596 | -
NADH dehydrogenase menaquinone 8 0 protons | H+ + NADH + Menaquinone 8 → NAD+ + Menaquinol 8 | cytosol | 1.6.5.3 | Paraburkholderia_fungorum_MAG_04__testmultiplegenomes.RAST.CDS.6679 or Paraburkholderia_fungorum_MAG_04__testmultiplegenomes.RAST.CDS.3339 or Paraburkholderia_fungorum_MAG_04__testmultiplegenomes.RAST.CDS.6631 or Paraburkholderia_fungorum_MAG_04__testmultiplegenomes.RAST.CDS.9142 or Paraburkholderia_fungorum_MAG_04__testmultiplegenomes.RAST.CDS.6977 | -
fumarate reductase | Fumarate + 2-Demethylmenaquinol 8 ⇌ Succinate + 2-Demethylmenaquinone 8 | cytosol | 1.3.99.1 | Paraburkholderia_fungorum_MAG_04__testmultiplegenomes.RAST.CDS.9072 and Paraburkholderia_fungorum_MAG_04__testmultiplegenomes.RAST.CDS.9071 | -
Glycolate oxidase | Glycolate + 2-Demethylmenaquinone 8 → Glyoxylate + 2-Demethylmenaquinol 8 | cytosol | - | (Paraburkholderia_fungorum_MAG_04__testmultiplegenomes.RAST.CDS.1075 or Paraburkholderia_fungorum_MAG_04__testmultiplegenomes.RAST.CDS.2552) and (Paraburkholderia_fungorum_MAG_04__testmultiplegenomes.RAST.CDS.2553 or Paraburkholderia_fungorum_MAG_04__testmultiplegenomes.RAST.CDS.1076) and (Paraburkholderia_fungorum_MAG_04__testmultiplegenomes.RAST.CDS.2551 or Paraburkholderia_fungorum_MAG_04__testmultiplegenomes.RAST.CDS.1074) | -
quinone reductase | H+ + NADH + 2-Demethylmenaquinone 8 → NAD+ + 2-Demethylmenaquinol 8 | cytosol | 1.6.5.2, 1.6.5.3 | Paraburkholderia_fungorum_MAG_04__testmultiplegenomes.RAST.CDS.6977 or Paraburkholderia_fungorum_MAG_04__testmultiplegenomes.RAST.CDS.3339 or Paraburkholderia_fungorum_MAG_04__testmultiplegenomes.RAST.CDS.6679 or Paraburkholderia_fungorum_MAG_04__testmultiplegenomes.RAST.CDS.6631 or Paraburkholderia_fungorum_MAG_04__testmultiplegenomes.RAST.CDS.9142 | -
S adenosylmethione 2 demethylmenaquinone methyltransferase | S-Adenosyl-L-methionine + 2-Demethylmenaquinone 8 → H+ + S-Adenosyl-L-homocysteine + Menaquinone 8 | cytosol | - | unknown gene | -
Glycerophosphodiester phosphodiesterase Glycerophosphoserine | H2O + Glycerophosphoserine ⇌ H+ + L-Serine + Glycerol 3-phosphate | cytosol | 3.1.4.46 | Paraburkholderia_fungorum_MAG_04__testmultiplegenomes.RAST.CDS.6389 | -
Lysophospholipase L1 2 acylglycerophosphotidate n C14 0 periplasm | H2O + 1-tetradecanoyl-sn-glycerol 3-phosphate ⇌ H+ + Glycerol 3-phosphate + Tetradecanoate (n-C14:0) | cytosol | 3.1.1.5 | Paraburkholderia_fungorum_MAG_04__testmultiplegenomes.RAST.CDS.4927 | -
Lysophospholipase L1 2 acylglycerophosphotidate n C16 1 periplasm | H2O + 1-hexadec-9-enoyl-sn-glycerol 3-phosphate ⇌ 2 H+ + Glycerol 3-phosphate + Hexadecenoate (n-C16:1) | cytosol | 3.1.1.5 | Paraburkholderia_fungorum_MAG_04__testmultiplegenomes.RAST.CDS.4927 | -
Lysophospholipase L1 2 acylglycerophosphotidate n C18 0 periplasm | H2O + 1-octadecanoyl-sn-glycerol 3-phosphate ⇌ H+ + Glycerol 3-phosphate + Octadecanoate (n-C18:0) | cytosol | 3.1.1.5 | Paraburkholderia_fungorum_MAG_04__testmultiplegenomes.RAST.CDS.4927 | -
Lysophospholipase L1 2 acylglycerophosphotidate n C18 1 periplasm | H2O + 1-octadec-11-enoyl-sn-glycerol 3-phosphate ⇌ 2 H+ + Glycerol 3-phosphate + Octadecenoate (n-C18:1) | cytosol | 3.1.1.5 | Paraburkholderia_fungorum_MAG_04__testmultiplegenomes.RAST.CDS.4927 | -
Lysophospholipase L2 2 acylglycerophosphotidate n C14 0 | H2O + 2-tetradecanoyl-sn-glycerol 3-phosphate ⇌ 2 H+ + Glycerol 3-phosphate + Tetradecanoate (n-C14:0) | cytosol | 3.1.1.5 | Paraburkholderia_fungorum_MAG_04__testmultiplegenomes.RAST.CDS.4927 | -
Lysophospholipase L2 2 acylglycerophosphotidate n C16 0 | H2O + 2-hexadecanoyl-sn-glycerol 3-phosphate ⇌ 2 H+ + Glycerol 3-phosphate + Hexadecanoate (n-C16:0) | cytosol | 3.1.1.5 | Paraburkholderia_fungorum_MAG_04__testmultiplegenomes.RAST.CDS.4927 | -
Lysophospholipase L2 2 acylglycerophosphotidate n C16 1 | H2O + 2-hexadec-9-enoyl-sn-glycerol 3-phosphate ⇌ 2 H+ + Glycerol 3-phosphate + Hexadecenoate (n-C16:1) | cytosol | 3.1.1.5 | Paraburkholderia_fungorum_MAG_04__testmultiplegenomes.RAST.CDS.4927 | -
Lysophospholipase L2 2 acylglycerophosphotidate n C18 0 | H2O + 2-octadecanoyl-sn-glycerol 3-phosphate ⇌ 2 H+ + Glycerol 3-phosphate + Octadecanoate (n-C18:0) | cytosol | 3.1.1.5 | Paraburkholderia_fungorum_MAG_04__testmultiplegenomes.RAST.CDS.4927 | -
Lysophospholipase L2 2 acylglycerophosphotidate n C18 1 | H2O + 2-octadec-11-enoyl-sn-glycerol 3-phosphate ⇌ 2 H+ + Glycerol 3-phosphate + Octadecenoate (n-C18:1) | cytosol | 3.1.1.5 | Paraburkholderia_fungorum_MAG_04__testmultiplegenomes.RAST.CDS.4927 | -
Phosphatidylglycerol synthase n C12 0 | Glycerol 3-phosphate + CDP-1,2-didodecanoylglycerol ⇌ CMP + Phosphatidylglycerophosphate (didodecanoyl, n-C12:0) | cytosol | 2.7.8.5 | Paraburkholderia_fungorum_MAG_04__testmultiplegenomes.RAST.CDS.4067 | -
phosphatidylglycerol phosphate phosphatase periplasm n C14 0 | H2O + Phosphatidylglycerophosphate (didodecanoyl, n-C12:0) → H+ + Phosphate + Phosphatidylglycerol (didodecanoyl, n-C12:0) | cytosol | 3.1.3.27 | Paraburkholderia_fungorum_MAG_04__testmultiplegenomes.RAST.CDS.6018 | -
Phosphatidylglycerol synthase n C14 0 | Glycerol 3-phosphate + CDP-1,2-ditetradecanoylglycerol ⇌ CMP + Phosphatidylglycerophosphate (ditetradecanoyl, n-C14:0) | cytosol | 2.7.8.5 | Paraburkholderia_fungorum_MAG_04__testmultiplegenomes.RAST.CDS.4067 | -
phosphatidylglycerol phosphate phosphatase periplasm n C14 0 | H2O + Phosphatidylglycerophosphate (ditetradecanoyl, n-C14:0) → H+ + Phosphate + Phosphatidylglycerol (ditetradecanoyl, n-C14:0) | cytosol | 3.1.3.27 | Paraburkholderia_fungorum_MAG_04__testmultiplegenomes.RAST.CDS.6018 | -
Phosphatidylglycerol synthase n C14 1 | Glycerol 3-phosphate + CDP-1,2-ditetradec-7-enoylglycerol ⇌ CMP + Phosphatidylglycerophosphate (ditetradec-7-enoyl, n-C14:1) | cytosol | 2.7.8.5 | Paraburkholderia_fungorum_MAG_04__testmultiplegenomes.RAST.CDS.4067 | -
phosphatidylglycerol phosphate phosphatase periplasm n C14 1 | H2O + Phosphatidylglycerophosphate (ditetradec-7-enoyl, n-C14:1) → H+ + Phosphate + Phosphatidylglycerol (ditetradec-7-enoyl, n-C14:1) | cytosol | 3.1.3.27 | Paraburkholderia_fungorum_MAG_04__testmultiplegenomes.RAST.CDS.6018 | -
Phosphatidylglycerol synthase n C16 0 | Glycerol 3-phosphate + CDP-1,2-dihexadecanoylglycerol ⇌ CMP + Phosphatidylglycerophosphate (dihexadecanoyl, n-C16:0) | cytosol | 2.7.8.5 | Paraburkholderia_fungorum_MAG_04__testmultiplegenomes.RAST.CDS.4067 | -
phosphatidylglycerol phosphate phosphatase periplasm n C16 0 | H2O + Phosphatidylglycerophosphate (dihexadecanoyl, n-C16:0) → H+ + Phosphate + Phosphatidylglycerol (dihexadecanoyl, n-C16:0) | cytosol | 3.1.3.27 | Paraburkholderia_fungorum_MAG_04__testmultiplegenomes.RAST.CDS.6018 | -
apolipoprotein N acyltransferase phosphatidylglycerol periplasm | Phosphatidylglycerol (dihexadecanoyl, n-C16:0) + alipp ⇌ H+ + 2-Acyl-sn-glycero-3-phosphoglycerol (n-C16:0) + lipp | cytosol | - | Paraburkholderia_fungorum_MAG_04__testmultiplegenomes.RAST.CDS.5949 | -
2 acyl glycerophospho glycerol acyltransferase n C16 0 | ATP + Hexadecanoate (n-C16:0) + 2-Acyl-sn-glycero-3-phosphoglycerol (n-C16:0) → H+ + Diphosphate + AMP + Phosphatidylglycerol (dihexadecanoyl, n-C16:0) | cytosol | 2.3.1.40 | Paraburkholderia_fungorum_MAG_04__testmultiplegenomes.RAST.CDS.1615 | -
Lysophospholipase L2 2 acylglycerophosphoglycerol n C16 0 | H2O + 2-Acyl-sn-glycero-3-phosphoglycerol (n-C16:0) ⇌ H+ + Hexadecanoate (n-C16:0) + Glycerophosphoglycerol | cytosol | 3.1.1.5 | Paraburkholderia_fungorum_MAG_04__testmultiplegenomes.RAST.CDS.4927 | -
Lysophospholipase L1 2 acylglycerophosphoglycerol n C14 0 periplasm | H2O + 1-Acyl-sn-glycero-3-phosphoglycerol (n-C14:0) ⇌ H+ + Tetradecanoate (n-C14:0) + Glycerophosphoglycerol | cytosol | 3.1.1.5 | Paraburkholderia_fungorum_MAG_04__testmultiplegenomes.RAST.CDS.4927 | -
Lysophospholipase L1 2 acylglycerophosphoglycerol n C14 1 periplasm | H2O + 1-Acyl-sn-glycero-3-phosphoglycerol (n-C14:1) ⇌ H+ + Tetradecenoate (n-C14:1) + Glycerophosphoglycerol | cytosol | 3.1.1.5 | Paraburkholderia_fungorum_MAG_04__testmultiplegenomes.RAST.CDS.4927 | -
Lysophospholipase L1 2 acylglycerophosphoglycerol n C16 0 periplasm | H2O + 1-Acyl-sn-glycero-3-phosphoglycerol (n-C16:0) ⇌ H+ + Hexadecanoate (n-C16:0) + Glycerophosphoglycerol | cytosol | 3.1.1.5 | Paraburkholderia_fungorum_MAG_04__testmultiplegenomes.RAST.CDS.4927 | -
Lysophospholipase L1 2 acylglycerophosphoglycerol n C16 1 periplasm | H2O + 1-Acyl-sn-glycero-3-phosphoglycerol (n-C16:1) ⇌ H+ + Hexadecenoate (n-C16:1) + Glycerophosphoglycerol | cytosol | 3.1.1.5 | Paraburkholderia_fungorum_MAG_04__testmultiplegenomes.RAST.CDS.4927 | -
Lysophospholipase L1 2 acylglycerophosphoglycerol n C18 0 periplasm | H2O + 1-Acyl-sn-glycero-3-phosphoglycerol (n-C18:0) ⇌ H+ + Octadecanoate (n-C18:0) + Glycerophosphoglycerol | cytosol | 3.1.1.5 | Paraburkholderia_fungorum_MAG_04__testmultiplegenomes.RAST.CDS.4927 | -
Lysophospholipase L1 2 acylglycerophosphoglycerol n C18 1 periplasm | H2O + 1-Acyl-sn-glycero-3-phosphoglycerol (n-C18:1) ⇌ H+ + Octadecenoate (n-C18:1) + Glycerophosphoglycerol | cytosol | 3.1.1.5 | Paraburkholderia_fungorum_MAG_04__testmultiplegenomes.RAST.CDS.4927 | -
Lysophospholipase L2 2 acylglycerophosphoglycerol n C14 0 | H2O + 2-Acyl-sn-glycero-3-phosphoglycerol (n-C14:0) ⇌ H+ + Tetradecanoate (n-C14:0) + Glycerophosphoglycerol | cytosol | 3.1.1.5 | Paraburkholderia_fungorum_MAG_04__testmultiplegenomes.RAST.CDS.4927 | -
Lysophospholipase L2 2 acylglycerophosphoglycerol n C16 1 | H2O + 2-Acyl-sn-glycero-3-phosphoglycerol (n-C16:1) ⇌ H+ + Hexadecenoate (n-C16:1) + Glycerophosphoglycerol | cytosol | 3.1.1.5 | Paraburkholderia_fungorum_MAG_04__testmultiplegenomes.RAST.CDS.4927 | -
Lysophospholipase L2 2 acylglycerophosphoglycerol n C18 0 | H2O + 2-Acyl-sn-glycero-3-phosphoglycerol (n-C18:0) ⇌ H+ + Octadecanoate (n-C18:0) + Glycerophosphoglycerol | cytosol | 3.1.1.5 | Paraburkholderia_fungorum_MAG_04__testmultiplegenomes.RAST.CDS.4927 | -
Lysophospholipase L2 2 acylglycerophosphoglycerol n C18 1 | H2O + 2-Acyl-sn-glycero-3-phosphoglycerol (n-C18:1) ⇌ H+ + Octadecenoate (n-C18:1) + Glycerophosphoglycerol | cytosol | 3.1.1.5 | Paraburkholderia_fungorum_MAG_04__testmultiplegenomes.RAST.CDS.4927 | -
2 acyl glycerophospho ethanolamine acyltransferase n C18 1 | ATP + Octadecenoate (n-C18:1) + 2-Acyl-sn-glycero-3-phosphoethanolamine (n-C18:1) → H+ + Diphosphate + AMP + Phosphatidylethanolamine (dioctadec-11-enoyl, n-C18:1) | cytosol | 2.3.1.40 | Paraburkholderia_fungorum_MAG_04__testmultiplegenomes.RAST.CDS.1615 | -
2 acyl glycerophospho glycerol acyltransferase n C18 1 | ATP + Octadecenoate (n-C18:1) + 2-Acyl-sn-glycero-3-phosphoglycerol (n-C18:1) → H+ + Diphosphate + AMP + Phosphatidylglycerol (dioctadec-11-enoyl, n-C18:1) | cytosol | 2.3.1.40 | Paraburkholderia_fungorum_MAG_04__testmultiplegenomes.RAST.CDS.1615 | -
Lysophospholipase L2 2 acylglycerophosphoethanolamine n C18 1 | H2O + 2-Acyl-sn-glycero-3-phosphoethanolamine (n-C18:1) ⇌ H+ + Sn-Glycero-3-phosphoethanolamine + Octadecenoate (n-C18:1) | cytosol | 3.1.1.5 | Paraburkholderia_fungorum_MAG_04__testmultiplegenomes.RAST.CDS.4927 | -
Lysophospholipase L1 2 acylglycerophosphoethanolamine n C14 0 periplasm | H2O + 1-Acyl-sn-glycero-3-phosphoethanolamine (n-C14:0) ⇌ H+ + Sn-Glycero-3-phosphoethanolamine + Tetradecanoate (n-C14:0) | cytosol | 3.1.1.5 | Paraburkholderia_fungorum_MAG_04__testmultiplegenomes.RAST.CDS.4927 | -
Lysophospholipase L1 2 acylglycerophosphoethanolamine n C14 1 periplasm | H2O + 1-Acyl-sn-glycero-3-phosphoethanolamine (n-C14:1) ⇌ H+ + Sn-Glycero-3-phosphoethanolamine + Tetradecenoate (n-C14:1) | cytosol | 3.1.1.5 | Paraburkholderia_fungorum_MAG_04__testmultiplegenomes.RAST.CDS.4927 | -
Lysophospholipase L1 2 acylglycerophosphoethanolamine n C16 0 periplasm | H2O + 1-Acyl-sn-glycero-3-phosphoethanolamine (n-C16:0) ⇌ H+ + Hexadecanoate (n-C16:0) + Sn-Glycero-3-phosphoethanolamine | cytosol | 3.1.1.5 | Paraburkholderia_fungorum_MAG_04__testmultiplegenomes.RAST.CDS.4927 | -
Lysophospholipase L1 2 acylglycerophosphoethanolamine n C16 1 periplasm | H2O + 1-Acyl-sn-glycero-3-phosphoethanolamine (n-C16:1) ⇌ H+ + Sn-Glycero-3-phosphoethanolamine + Hexadecenoate (n-C16:1) | cytosol | 3.1.1.5 | Paraburkholderia_fungorum_MAG_04__testmultiplegenomes.RAST.CDS.4927 | -
Lysophospholipase L2 2 acylglycerophosphoethanolamine n C14 0 | H2O + 2-Acyl-sn-glycero-3-phosphoethanolamine (n-C14:0) ⇌ H+ + Sn-Glycero-3-phosphoethanolamine + Tetradecanoate (n-C14:0) | cytosol | 3.1.1.5 | Paraburkholderia_fungorum_MAG_04__testmultiplegenomes.RAST.CDS.4927 | -
Lysophospholipase L2 2 acylglycerophosphoethanolamine n C16 0 | H2O + 2-Acyl-sn-glycero-3-phosphoethanolamine (n-C16:0) ⇌ H+ + Hexadecanoate (n-C16:0) + Sn-Glycero-3-phosphoethanolamine | cytosol | 3.1.1.5 | Paraburkholderia_fungorum_MAG_04__testmultiplegenomes.RAST.CDS.4927 | -
Lysophospholipase L2 2 acylglycerophosphoethanolamine n C16 1 | H2O + 2-Acyl-sn-glycero-3-phosphoethanolamine (n-C16:1) ⇌ H+ + Sn-Glycero-3-phosphoethanolamine + Hexadecenoate (n-C16:1) | cytosol | 3.1.1.5 | Paraburkholderia_fungorum_MAG_04__testmultiplegenomes.RAST.CDS.4927 | -
Lysophospholipase L2 2 acylglycerophosphoethanolamine n C18 0 | H2O + 2-Acyl-sn-glycero-3-phosphoethanolamine (n-C18:0) ⇌ H+ + Sn-Glycero-3-phosphoethanolamine + Octadecanoate (n-C18:0) | cytosol | 3.1.1.5 | Paraburkholderia_fungorum_MAG_04__testmultiplegenomes.RAST.CDS.4927 | -
2 acyl glycerophospho ethanolamine acyltransferase n C18 0 | ATP + Octadecanoate (n-C18:0) + 2-Acyl-sn-glycero-3-phosphoethanolamine (n-C18:0) → H+ + Diphosphate + AMP + Phosphatidylethanolamine (dioctadecanoyl, n-C18:0) | cytosol | 2.3.1.40 | Paraburkholderia_fungorum_MAG_04__testmultiplegenomes.RAST.CDS.1615 | -
2 acyl glycerophospho glycerol acyltransferase n C18 0 | ATP + Octadecanoate (n-C18:0) + 2-Acyl-sn-glycero-3-phosphoglycerol (n-C18:0) → H+ + Diphosphate + AMP + Phosphatidylglycerol (dioctadecanoyl, n-C18:0) | cytosol | 2.3.1.40 | Paraburkholderia_fungorum_MAG_04__testmultiplegenomes.RAST.CDS.1615 | -
stearoyl cardiolipin synthase | 2 Phosphatidylglycerol (dioctadecanoyl, n-C18:0) → Glycerol + Cardiolipin (tetraoctadecanoyl, n-C18:0) | cytosol | - | unknown gene | -
Phospholipase A1 phosphatidate n C18 0 periplasm | H2O + 1,2-dioctadecanoyl-sn-glycerol 3-phosphate ⇌ H+ + Octadecanoate (n-C18:0) + 2-octadecanoyl-sn-glycerol 3-phosphate | cytosol | 3.1.1.32 | Paraburkholderia_fungorum_MAG_04__testmultiplegenomes.RAST.CDS.7721 | -
2 acyl glycerophospho glycerol acyltransferase n C16 1 | ATP + Hexadecenoate (n-C16:1) + 2-Acyl-sn-glycero-3-phosphoglycerol (n-C16:1) → H+ + Diphosphate + AMP + Phosphatidylglycerol (dihexadec-9-enoyl, n-C16:1) | cytosol | 2.3.1.40 | Paraburkholderia_fungorum_MAG_04__testmultiplegenomes.RAST.CDS.1615 | -
acyl acyl carrier protein synthetase n C16 1 | ATP + ACP + Hexadecenoate (n-C16:1) → 2 H+ + Diphosphate + AMP + Cis-hexadec-9-enoyl-[acyl-carrier protein] (n-C16:1) | cytosol | 6.2.1.20 | Paraburkholderia_fungorum_MAG_04__testmultiplegenomes.RAST.CDS.1615 or (Paraburkholderia_fungorum_MAG_04__testmultiplegenomes.RAST.CDS.4857 or Paraburkholderia_fungorum_MAG_04__testmultiplegenomes.RAST.CDS.4856 or Paraburkholderia_fungorum_MAG_04__testmultiplegenomes.RAST.CDS.4043 or Paraburkholderia_fungorum_MAG_04__testmultiplegenomes.RAST.CDS.7011 or Paraburkholderia_fungorum_MAG_04__testmultiplegenomes.RAST.CDS.1981 or Paraburkholderia_fungorum_MAG_04__testmultiplegenomes.RAST.CDS.6812) | -
fatty acid CoA ligase hexadecenoate peroxisomal | ATP + CoA + Hexadecenoate (n-C16:1) → Diphosphate + AMP + Hexadecenoyl-CoA (n-C16:1CoA) | cytosol | - | Paraburkholderia_fungorum_MAG_04__testmultiplegenomes.RAST.CDS.546 or Paraburkholderia_fungorum_MAG_04__testmultiplegenomes.RAST.CDS.7008 or Paraburkholderia_fungorum_MAG_04__testmultiplegenomes.RAST.CDS.1120 or Paraburkholderia_fungorum_MAG_04__testmultiplegenomes.RAST.CDS.8609 or Paraburkholderia_fungorum_MAG_04__testmultiplegenomes.RAST.CDS.7669 or Paraburkholderia_fungorum_MAG_04__testmultiplegenomes.RAST.CDS.8605 or Paraburkholderia_fungorum_MAG_04__testmultiplegenomes.RAST.CDS.6707 or Paraburkholderia_fungorum_MAG_04__testmultiplegenomes.RAST.CDS.1984 or Paraburkholderia_fungorum_MAG_04__testmultiplegenomes.RAST.CDS.7914 or Paraburkholderia_fungorum_MAG_04__testmultiplegenomes.RAST.CDS.1445 or Paraburkholderia_fungorum_MAG_04__testmultiplegenomes.RAST.CDS.8725 or Paraburkholderia_fungorum_MAG_04__testmultiplegenomes.RAST.CDS.5381 or Paraburkholderia_fungorum_MAG_04__testmultiplegenomes.RAST.CDS.5457 or Paraburkholderia_fungorum_MAG_04__testmultiplegenomes.RAST.CDS.5720 or Paraburkholderia_fungorum_MAG_04__testmultiplegenomes.RAST.CDS.1785 or Paraburkholderia_fungorum_MAG_04__testmultiplegenomes.RAST.CDS.8261 or Paraburkholderia_fungorum_MAG_04__testmultiplegenomes.RAST.CDS.3776 or Paraburkholderia_fungorum_MAG_04__testmultiplegenomes.RAST.CDS.6661 or Paraburkholderia_fungorum_MAG_04__testmultiplegenomes.RAST.CDS.8599 | -
2 acyl glycerophospho ethanolamine acyltransferase n C16 0 | ATP + Hexadecanoate (n-C16:0) + 2-Acyl-sn-glycero-3-phosphoethanolamine (n-C16:0) → H+ + Diphosphate + AMP + Phosphatidylethanolamine (dihexadecanoyl, n-C16:0) | cytosol | 2.3.1.40 | Paraburkholderia_fungorum_MAG_04__testmultiplegenomes.RAST.CDS.1615 | -
apolipoprotein N acyltransferase phosphatidylethanolamine periplasm | Phosphatidylethanolamine (dihexadecanoyl, n-C16:0) + alipp ⇌ H+ + 2-Acyl-sn-glycero-3-phosphoethanolamine (n-C16:0) + lipp | cytosol | - | Paraburkholderia_fungorum_MAG_04__testmultiplegenomes.RAST.CDS.5949 | -
palmitate acyl carrier protein ligase | ATP + Hexadecanoate (n-C16:0) + ACP → 2 H+ + Diphosphate + AMP + Palmitoyl-ACP (n-C16:0ACP) | cytosol | 6.2.1.20 | Paraburkholderia_fungorum_MAG_04__testmultiplegenomes.RAST.CDS.1615 | -
3 Oxooctodecanoyl ACP malonyl acyl carrier protein C acyltransferase decarboxylating | Palmitoyl-ACP (n-C16:0ACP) + Malonyl-[acyl-carrier protein] → CO2 + ACP + 3ooctdecACP | cytosol | 2.3.1.0 | Paraburkholderia_fungorum_MAG_04__testmultiplegenomes.RAST.CDS.4869 or Paraburkholderia_fungorum_MAG_04__testmultiplegenomes.RAST.CDS.4045 or Paraburkholderia_fungorum_MAG_04__testmultiplegenomes.RAST.CDS.4865 or Paraburkholderia_fungorum_MAG_04__testmultiplegenomes.RAST.CDS.4854 | -
3 Hydroxyoctodecanoyl ACP NADP plus oxidoreductase | H+ + NADPH + 3ooctdecACP ⇌ NADP+ + 3hoctdecACP | cytosol | 1.1.1.0 | (Paraburkholderia_fungorum_MAG_04__testmultiplegenomes.RAST.CDS.5437 or Paraburkholderia_fungorum_MAG_04__testmultiplegenomes.RAST.CDS.5329) or Paraburkholderia_fungorum_MAG_04__testmultiplegenomes.RAST.CDS.4042 | -
trans Octodec 2 enoyl ACP hydro lyase | 3hoctdecACP ⇌ H2O + Trans-octadec-2-enoyl-[acyl-carrier protein] | cytosol | 4.2.1.0 | Paraburkholderia_fungorum_MAG_04__testmultiplegenomes.RAST.CDS.7544 | -
3 hydroxyacyl acyl carrier protein dehydratase n C18 0 | (R)-3-Hydroxyoctadecanoyl-[acyl-carrier protein] ⇌ H2O + Trans-octadec-2-enoyl-[acyl-carrier protein] | cytosol | 4.2.1.61 | Paraburkholderia_fungorum_MAG_04__testmultiplegenomes.RAST.CDS.7544 | -
RXN 5741c | ATP + ACP + Octanoate (n-C8:0) → H+ + Diphosphate + AMP + Octanoyl-ACP (n-C8:0ACP) | cytosol | 6.2.1.20, 6.2.1.47 | Paraburkholderia_fungorum_MAG_04__testmultiplegenomes.RAST.CDS.1615 | -
2 acyl glycerophospho ethanolamine acyltransferase n C14 1 | ATP + Tetradecenoate (n-C14:1) + 2-Acyl-sn-glycero-3-phosphoethanolamine (n-C14:1) → H+ + Diphosphate + AMP + Phosphatidylethanolamine (ditetradec-7-enoyl, n-C14:1) | cytosol | 2.3.1.40 | Paraburkholderia_fungorum_MAG_04__testmultiplegenomes.RAST.CDS.1615 | -
fatty acid CoA ligase octadecenoate | ATP + CoA + Octadecenoate (n-C18:1) → Diphosphate + AMP + Octadecenoyl-CoA (n-C18:1CoA) | cytosol | - | Paraburkholderia_fungorum_MAG_04__testmultiplegenomes.RAST.CDS.5720 or Paraburkholderia_fungorum_MAG_04__testmultiplegenomes.RAST.CDS.5381 or Paraburkholderia_fungorum_MAG_04__testmultiplegenomes.RAST.CDS.5457 or Paraburkholderia_fungorum_MAG_04__testmultiplegenomes.RAST.CDS.8725 or Paraburkholderia_fungorum_MAG_04__testmultiplegenomes.RAST.CDS.1445 or Paraburkholderia_fungorum_MAG_04__testmultiplegenomes.RAST.CDS.7914 or Paraburkholderia_fungorum_MAG_04__testmultiplegenomes.RAST.CDS.8599 or Paraburkholderia_fungorum_MAG_04__testmultiplegenomes.RAST.CDS.6661 or Paraburkholderia_fungorum_MAG_04__testmultiplegenomes.RAST.CDS.3776 or Paraburkholderia_fungorum_MAG_04__testmultiplegenomes.RAST.CDS.8261 or Paraburkholderia_fungorum_MAG_04__testmultiplegenomes.RAST.CDS.1785 or Paraburkholderia_fungorum_MAG_04__testmultiplegenomes.RAST.CDS.8605 or Paraburkholderia_fungorum_MAG_04__testmultiplegenomes.RAST.CDS.7669 or Paraburkholderia_fungorum_MAG_04__testmultiplegenomes.RAST.CDS.1120 or Paraburkholderia_fungorum_MAG_04__testmultiplegenomes.RAST.CDS.8609 or Paraburkholderia_fungorum_MAG_04__testmultiplegenomes.RAST.CDS.546 or Paraburkholderia_fungorum_MAG_04__testmultiplegenomes.RAST.CDS.7008 or Paraburkholderia_fungorum_MAG_04__testmultiplegenomes.RAST.CDS.1984 or Paraburkholderia_fungorum_MAG_04__testmultiplegenomes.RAST.CDS.6707 | -
Phosphatidylglycerol synthase n C16 1 | Glycerol 3-phosphate + CDP-1,2-dihexadec-9-enoylglycerol ⇌ CMP + Phosphatidylglycerophosphate (dihexadec-9-enoyl, n-C16:1) | cytosol | 2.7.8.5 | Paraburkholderia_fungorum_MAG_04__testmultiplegenomes.RAST.CDS.4067 | -
phosphatidylglycerol phosphate phosphatase periplasm n C16 1 | H2O + Phosphatidylglycerophosphate (dihexadec-9-enoyl, n-C16:1) → H+ + Phosphate + Phosphatidylglycerol (dihexadec-9-enoyl, n-C16:1) | cytosol | 3.1.3.27 | Paraburkholderia_fungorum_MAG_04__testmultiplegenomes.RAST.CDS.6018 | -
Phosphatidylglycerol synthase n C18 0 | Glycerol 3-phosphate + CDP-1,2-dioctadecanoylglycerol ⇌ CMP + Phosphatidylglycerophosphate (dioctadecanoyl, n-C18:0) | cytosol | 2.7.8.5 | Paraburkholderia_fungorum_MAG_04__testmultiplegenomes.RAST.CDS.4067 | -
phosphatidylglycerol phosphate phosphatase periplasm n C18 0 | H2O + Phosphatidylglycerophosphate (dioctadecanoyl, n-C18:0) → H+ + Phosphate + Phosphatidylglycerol (dioctadecanoyl, n-C18:0) | cytosol | 3.1.3.27 | Paraburkholderia_fungorum_MAG_04__testmultiplegenomes.RAST.CDS.6018 | -
Phosphatidylglycerol synthase n C18 1 | Glycerol 3-phosphate + CDP-1,2-dioctadec-11-enoylglycerol ⇌ CMP + Phosphatidylglycerophosphate (dioctadec-11-enoyl, n-C18:1) | cytosol | 2.7.8.5 | Paraburkholderia_fungorum_MAG_04__testmultiplegenomes.RAST.CDS.4067 | -
phosphatidylglycerol phosphate phosphatase periplasm n C18 1 | H2O + Phosphatidylglycerophosphate (dioctadec-11-enoyl, n-C18:1) → H+ + Phosphate + Phosphatidylglycerol (dioctadec-11-enoyl, n-C18:1) | cytosol | 3.1.3.27 | Paraburkholderia_fungorum_MAG_04__testmultiplegenomes.RAST.CDS.6018 | -
isoheptadecanoyl CDPdiacylglycerol sn glycerol 3 phosphate 3 phosphatidyltransferase | Glycerol 3-phosphate + cdpdihpdecg ⇌ CMP + pgpi17 | cytosol | 2.7.8.5 | Paraburkholderia_fungorum_MAG_04__testmultiplegenomes.RAST.CDS.4067 | -
isoheptadecanoyl Phosphatidylglycerophosphate phosphohydrolase | H2O + pgpi17 → H+ + Phosphate + pgi17 | cytosol | 3.1.3.27 | Paraburkholderia_fungorum_MAG_04__testmultiplegenomes.RAST.CDS.6018 | -